Calvin cycle in Jeotgalicoccus meleagridis

Class: Carbohydrate biosynthesis. Proteins placed by automatic annotation (unreviewed entries).

Member: transketolase (EC 2.2.1.1). Genes: tkt (JEODO184_01479, A0A6V7RKR8)
  D-sedoheptulose 7-phosphate + D-glyceraldehyde 3-phosphate = aldehydo-D-ribose 5-phosphate + D-xylulose 5-phosphate [RHEA:10508]
Member: 1-deoxy-D-xylulose-5-phosphate synthase (EC 2.2.1.7). Genes: dxs (JEODO184_01278, A0A6V7RIT6)
  D-glyceraldehyde 3-phosphate + pyruvate + H(+) = 1-deoxy-D-xylulose 5-phosphate + CO2 [RHEA:12605]
